Staphylococcus agnetis 1379
===========================

Carbohydrate-active enzymes of this genome, by CAZy family (locus or protein name [GenBank protein]).
Taxonomy ID: 985762
Lineage: cellular organisms; Bacteria; Bacillati; Bacillota; Bacilli; Caryophanales; Staphylococcaceae; Staphylococcus
Glycoside Hydrolases (GH) in 14 proteins; GlycosylTransferases (GT) in 22 proteins; Polysaccharide Lyases (PL) in 1 proteins; Carbohydrate Esterases (CE) in 1 proteins; Carbohydrate-Binding Modules (CBM) in 5 proteins

GH1
  GJE18_08815 (LacG) [QIN24794.1]
  GJE18_11595 [QIN25503.1]
GH13
  GJE18_00795 (TreC) [QIN23365.1]
GH32
  GJE18_08125 [QIN24676.1]
GH73
  GJE18_09335 [QIN24892.1]
  GJE18_03195 [QIN23791.1]
  GJE18_06820 [QIN24470.1]
  GJE18_11680 [QIN25325.1]
  GJE18_10435 [QIN25093.1]
  GJE18_06955 [QIN24496.1]
GH170
  GJE18_09380 [QIN24901.1]
GHnc
  GJE18_10195 [QIN25052.1]
  GJE18_10760 [QIN25156.1]
GT2
  GJE18_10385 [QIN25083.1]
  GJE18_01990 [QIN23571.1]
  GJE18_10380 [QIN25082.1]
  GJE18_03240 [QIN23800.1]
GT4
  GJE18_05370 (BshA) [QIN24194.1]
  GJE18_10070 [QIN25030.1]
  GJE18_11175 (GtfA) [QIN25234.1]
  GJE18_03245 [QIN23801.1]
  GJE18_03270 [QIN23806.1]
  GJE18_09635 [QIN24949.1]
  GJE18_03230 [QIN23798.1]
GT8
  GJE18_11170 (GtfB) [QIN25233.1]
GT26
  GJE18_01690 [QIN23518.1]
GT28
  GJE18_03050 [QIN23769.1]
  GJE18_05210 [QIN24163.1]
GT51
  GJE18_07745 [QIN24609.1]
  GJE18_05330 [QIN24186.1]
  GJE18_06620 [QIN24430.1]
GT119
  GJE18_03555 [QIN23861.1]
  GJE18_08325 [QIN24709.1]
GTnc
  GJE18_10090 [QIN25033.1]
  GJE18_01960 [QIN23566.1]
PL8
  GJE18_00465 [QIN23303.1]
CE9
  GJE18_07495 (NagA) [QIN24590.1]
CBM50
  GJE18_05470 [QIN24212.1]
  GJE18_02225 [QIN23616.1]
CBM50+CBM50
  GJE18_01800 [QIN23539.1]
CBM50+CBM50+CBM50
  GJE18_00740 [QIN23355.1]
CBM50+GHnc
  GJE18_08385 [QIN24720.1]